EMBL GEMs Chryseobacterium aquaticum KCTC 12483: Citric Acid Cycle
Organism: Chryseobacterium aquaticum KCTC 12483
13 reactions and 15 genes.
The model file names no subsystems; reactions are grouped by the subsystem or pathway that their identifiers have in BiGG, VMH, KEGG or MetaCyc, so a group may be only a fragment of its pathway.

reaction | equation | compartment | EC | gene rule | PMID
Oxoglutarate dehydrogenase (dihydrolipoamide S-succinyltransferase) | CoA + S Succinyldihydrolipoamide -> Succinyl-CoA + Dihydrolipoamide | cytosol | 2.3.1.61 | WP_056014728.1 or WP_056014752.1 | -
Succinyl-CoA synthetase (ADP-forming) | ATP + CoA + Succinate <-> ADP + Phosphate + Succinyl-CoA | cytosol | 6.2.1.5 | WP_050377307.1 and WP_050379516.1 | -
Fumarase | Fumarate + H2O <-> L-Malate | cytosol | 4.2.1.2 | WP_056010992.1 or WP_056010995.1 | -
Malate dehydrogenase | L-Malate + NAD+ <-> H+ + NADH + Oxaloacetate | cytosol | 1.1.1.37 | WP_056013367.1 | -
Citrate synthase | Acetyl-CoA + H2O + Oxaloacetate -> Citrate + CoA + H+ | cytosol | 2.3.3.3 | WP_050378511.1 | -
Aconitase | Citrate <-> Isocitrate | cytosol | 4.2.1.3 | WP_056010843.1 or WP_056010845.1 | -
Aconitase (half-reaction B, Isocitrate hydro-lyase) | Cis-Aconitate + H2O <-> Isocitrate | cytosol | 4.2.1.3 | WP_056010843.1 | -
Isocitrate dehydrogenase (NADP) | Isocitrate + NADP+ <-> 2-Oxoglutarate + CO2 + NADPH | cytosol | 1.1.1.42 | WP_056013719.1 | -
2-Oxogluterate dehydrogenase | 2-Oxoglutarate + CoA + NAD+ -> CO2 + NADH + Succinyl-CoA | cytosol | 2.3.1.61 | WP_056014752.1 and WP_056014755.1 and WP_056014830.1 | -
2 oxoglutarate decarboxylase | 2-Oxoglutarate + H+ -> CO2 + Succinic semialdehyde | cytosol | 4.1.1.71 | WP_056011106.1 | -
Aconitase (half-reaction A, Citrate hydro-lyase) | Citrate <-> Cis-Aconitate + H2O | cytosol | 4.2.1.3 | WP_056010843.1 | -
Malate dehydrogenase (ubiquinone 8 as acceptor) | L-Malate + Ubiquinone-8 -> Oxaloacetate + Ubiquinol-8 | cytosol | - | WP_056016551.1 | -
Malate dehydrogenase (menaquinone 8 as acceptor) | L-Malate + Menaquinone 8 -> Menaquinol 8 + Oxaloacetate | cytosol | - | WP_056016551.1 | -

Genes: WP_056010843.1, WP_056010845.1, WP_056014728.1, WP_056014752.1, WP_056014755.1, WP_056014830.1, WP_050378511.1, WP_056010992.1, WP_056010995.1, WP_056013719.1, WP_056013367.1, WP_056016551.1, WP_056011106.1, WP_050377307.1, WP_050379516.1